Pentose phosphate pathway in Cruoricaptor ignavus

Class: Carbohydrate degradation. Proteins placed by automatic annotation (unreviewed entries).

Sub-pathway: D-glyceraldehyde 3-phosphate and beta-D-fructose 6-phosphate from D-ribose 5-phosphate and D-xylulose 5-phosphate (non-oxidative stage)
Step 2 of 3: transaldolase (EC 2.2.1.2). Genes: tal (SAMN05443429_102156, A0A1M6BXS6)
  D-sedoheptulose 7-phosphate + D-glyceraldehyde 3-phosphate = D-erythrose 4-phosphate + beta-D-fructose 6-phosphate [RHEA:17053]
